Organism: Paramagnetospirillum caucaseum. Proteins placed by automatic annotation (unreviewed entries).

Sub-pathway: phenylpyruvate from prephenate
Step 1 of 1: prephenate dehydratase (EC 4.2.1.51). Genes: H261_18842 (M2Z211)
  prephenate + H(+) = 3-phenylpyruvate + CO2 + H2O [RHEA:21648]

Pathway: L-phenylalanine biosynthesis (amino-acid biosynthesis) in Paramagnetospirillum caucaseum.
